Organism: Rosa multiflora
Source: RmultifloraCyc enzyme list, placed on PMN pathways by enzyme name (computationally predicted pathway/genome database)

Steps:
1. L-aspartate + 2-oxoglutarate <=> oxaloacetate + L-glutamate (EC 2.6.1.1)
   enzyme: aspartate transaminase, encoded by RMU_SC0006388.1_G000024, RMU_SC0021216.1_G000002, RMU_SC0001336.1_G000028, RMU_SC0001809.1_G000042, RMU_SC0001897.1_G000009, RMU_CO8347509.1_G000001, RMU_SSC0000158.1_G000005

Genes (7): RMU_SC0006388.1_G000024, RMU_SC0021216.1_G000002, RMU_SC0001336.1_G000028, RMU_SC0001809.1_G000042, RMU_SC0001897.1_G000009, RMU_CO8347509.1_G000001, RMU_SSC0000158.1_G000005

This is the pathway L-aspartate degradation I

Identifier: ASPARTATE-DEG1-PWY
Pathway class: L-aspartate Degradation
Evidence in the reference record: computational

Summary (from the reference record of this pathway):
In prokaryotes and eukaryotes the four-carbon amino acid aspartate is converted to the corresponding keto acid oxaloacetate by transamination using α-ketoglutarate as acceptor of the amino group. This reversible reaction also biosynthesizes aspartate (see pathway L-aspartate biosynthesis). Oxaloacetate is a tricarboxylic acid (TCA) cycle intermediate, as shown in the pathway link. Oxaloacetate can also be converted by phosphoenolpyruvate carboxykinase to phosphoenolpyruvate for use in gluconeogenesis (see pathway gluconeogenesis I). Aspartate is therefore a link between amino acid and carbohydrate metabolism. In addition, aspartate is a precursor for the biosynthesis of many other compounds including lysine, threonine, methionine and NAD+ (see aspartate superpathway and L-aspartate biosynthesis).

There are also several other routes for aspartate degradation. In mammals and most land vertebrates, aspartate can be degraded by entering the urea cycle at the point of citrulline, and is ultimately converted to fumarate (see pathway urea cycle). In another eukaryotic route, aspartate is degraded to malate as part of the reversible malate-aspartate shuttle found in liver, heart and kidney. This is one of several shuttle mechanisms used to transfer electrons from cytosolic NADH produced by glycolysis into the mitochondrion, because NADH itself cannot cross the inner mitochondrial membrane (see pathway L-aspartate degradation II). In prokaryotes, aspartate can be degraded to fumarate by aspartate ammonia-lyase (see pathway L-glutamate degradation II). [Voet04] [Gottschalk86] [Salway04a]
